Organism: Triticum dicoccoides
Source: MapMan bin assignment (PLAZA 5.0)

Genes assigned to this bin (6):
- LOC119278330 (probable E3 ubiquitin-protein ligase LUL4)
- LOC119285151 (probable E3 ubiquitin-protein ligase LUL2)
- TRIDC1BG042270
- TRIDC4BG039020
- TRIDC7AG067800
- TRIDC7BG061660

MapMan bin: Protein homeostasis > ubiquitin-proteasome system > ubiquitin-fold protein conjugation > ubiquitin conjugation (ubiquitylation) > ubiquitin-ligase E3 activities > RING-domain E3 ligase activities > E3 ubiquitin ligase (LOG2/LUL)
Identifier: 19.2.2.1.4.3.10
Parent bin: Protein homeostasis > ubiquitin-proteasome system > ubiquitin-fold protein conjugation > ubiquitin conjugation (ubiquitylation) > ubiquitin-ligase E3 activities > RING-domain E3 ligase activities
